Pathway: Nucleotide excision repair - Paracoccus saliphilus
KEGG pathway psap03420
Organism: Paracoccus saliphilus (Prokaryotes > Bacteria > Alphaproteobacteria > Paracoccus)
Projected from a reference pathway through KEGG orthologs, so not all of it need apply to this organism.
Class: Genetic Information Processing > Replication and repair

Genes
  mfd (JHX88_07715): transcription-repair coupling factor [K03723; EC 5.6.2.4]
  uvrA (JHX88_11805): excinuclease ABC subunit UvrA [K03701]
  uvrB (JHX88_18460): excinuclease ABC subunit UvrB [K03702]
  uvrC (JHX88_03305): excinuclease ABC subunit UvrC [K03703]
  JHX88_06610: ATP-dependent helicase [K03657; EC 5.6.2.4]
  JHX88_13260: UvrD-helicase domain-containing protein [K03657; EC 5.6.2.4]
  polA (JHX88_12710): DNA polymerase I [K02335; EC 2.7.7.7]
  ligA (JHX88_06060): NAD-dependent DNA ligase LigA [K01972; EC 6.5.1.2]
